Organism: Staphylococcus lloydii. Proteins placed by automatic annotation (unreviewed entries).

Member: D-alanine--D-alanine ligase (EC 6.3.2.4). Genes: ddl (ISP08_04215, A0A7T1FA42)
  2 D-alanine + ATP = D-alanyl-D-alanine + ADP + phosphate + H(+) [RHEA:11224]
Member: UDP-N-acetylmuramate dehydrogenase (EC 1.3.1.98). Genes: murB (ISP08_10085, A0A7T1AYZ8)
  UDP-N-acetyl-alpha-D-muramate + NADP(+) = UDP-N-acetyl-3-O-(1-carboxyvinyl)-alpha-D-glucosamine + NADPH + H(+) [RHEA:12248]
Member: glutamate racemase (EC 5.1.1.3). Genes: racE (ISP08_08300, A0A7T1AYA2)
  L-glutamate = D-glutamate [RHEA:12813]
Member: UDP-N-acetylmuramoyl-tripeptide--D-alanyl-D-alanine ligase (EC 6.3.2.10). Genes: murF (ISP08_04220, A0A7T1B1C1)
  UDP-N-acetyl-alpha-D-muramoyl-L-alanyl-gamma-D-glutamyl-L-lysine + D-alanyl-D-alanine + ATP = UDP-N-acetyl-alpha-D-muramoyl-L-alanyl-gamma-D-glutamyl-L-lysyl-D-alanyl-D-alanine + ADP + phosphate + H(+) [RHEA:16085]
Member: UDP-N-acetylmuramoyl-L-alanine--D-glutamate ligase (EC 6.3.2.9). Genes: murD (ISP08_08205, A0A7T1AYF8)
  UDP-N-acetyl-alpha-D-muramoyl-L-alanine + D-glutamate + ATP = UDP-N-acetyl-alpha-D-muramoyl-L-alanyl-D-glutamate + ADP + phosphate + H(+) [RHEA:16429]
Member: UDP-N-acetylmuramoyl-L-alanyl-D-glutamate--L-lysine ligase (EC 6.3.2.7). Genes: murE (ISP08_08885, A0A7T1B288)
  UDP-N-acetyl-alpha-D-muramoyl-L-alanyl-D-glutamate + L-lysine + ATP = UDP-N-acetyl-alpha-D-muramoyl-L-alanyl-gamma-D-glutamyl-L-lysine + ADP + phosphate + H(+) [RHEA:17969]
Member: UDP-N-acetylglucosamine 1-carboxyvinyltransferase (EC 2.5.1.7). Genes: murA (ISP08_04135, A0A7T1B254), murA (ISP08_04015, A0A7T1FAM5)
  phosphoenolpyruvate + UDP-N-acetyl-alpha-D-glucosamine = UDP-N-acetyl-3-O-(1-carboxyvinyl)-alpha-D-glucosamine + phosphate [RHEA:18681]
Member: phospho-N-acetylmuramoyl-pentapeptide-transferase (EC 2.7.8.13). Genes: mraY (ISP08_08210, A0A7T1AYC6)
  UDP-N-acetyl-alpha-D-muramoyl-L-alanyl-gamma-D-glutamyl-L-lysyl-D-alanyl-D-alanine + di-trans,octa-cis-undecaprenyl phosphate = Mur2Ac(oyl-L-Ala-gamma-D-Glu-L-Lys-D-Ala-D-Ala)-di-trans,octa-cis-undecaprenyl diphosphate + UMP [RHEA:21920]
Member: undecaprenyldiphospho-muramoylpentapeptide beta-N-acetylglucosaminyltransferase (EC 2.4.1.227). Genes: murG (ISP08_07055, A0A7T1F8Y5)
  Mur2Ac(oyl-L-Ala-gamma-D-Glu-L-Lys-D-Ala-D-Ala)-di-trans,octa-cis-undecaprenyl diphosphate + UDP-N-acetyl-alpha-D-glucosamine = beta-D-GlcNAc-(1->4)-Mur2Ac(oyl-L-Ala-gamma-D-Glu-L-Lys-D-Ala-D-Ala)-di-trans,octa-cis-undecaprenyl diphosphate + UDP + H(+) [RHEA:23192]
Member: UDP-N-acetylmuramate--L-alanine ligase (EC 6.3.2.8). Genes: murC (ISP08_05575, A0A7T1B1V3)
  UDP-N-acetyl-alpha-D-muramate + L-alanine + ATP = UDP-N-acetyl-alpha-D-muramoyl-L-alanine + ADP + phosphate + H(+) [RHEA:23372]
Member: peptidoglycan glycosyltransferase (EC 2.4.99.28). Genes: sgtB (ISP08_04775, A0A7T1B1K2)
  [GlcNAc-(1->4)-Mur2Ac(oyl-L-Ala-gamma-D-Glu-L-Lys-D-Ala-D-Ala)](n)-di-trans,octa-cis-undecaprenyl diphosphate + beta-D-GlcNAc-(1->4)-Mur2Ac(oyl-L-Ala-gamma-D-Glu-L-Lys-D-Ala-D-Ala)-di-trans,octa-cis-undecaprenyl diphosphate = [GlcNAc-(1->4)-Mur2Ac(oyl-L-Ala-gamma-D-Glu-L-Lys-D-Ala-D-Ala)](n+1)-di-trans,octa-cis-undecaprenyl diphosphate + di-trans,octa-cis-undecaprenyl diphosphate + H(+) [RHEA:23708]
Member: lipid II isoglutaminyl synthase (glutamine-hydrolyzing) (EC 6.3.5.13); glutaminase (EC 3.5.1.2). Genes: gatD (ISP08_04695, A0A7T1B1J5)
  beta-D-GlcNAc-(1->4)-Mur2Ac(oyl-L-Ala-gamma-D-Glu-L-Lys-D-Ala-D-Ala)-di-trans,octa-cis-undecaprenyl diphosphate + L-glutamine + ATP + H2O = beta-D-GlcNAc-(1->4)-Mur2Ac(oyl-L-Ala-D-isoglutaminyl-L-Lys-D-Ala-D-Ala)-di-trans,octa-cis-undecaprenyl diphosphate + L-glutamate + ADP + phosphate + H(+) [RHEA:57928]
  L-glutamine + H2O = L-glutamate + NH4(+) [RHEA:15889]
Member: lipid II isoglutaminyl synthase (glutamine-hydrolyzing) (EC 6.3.5.13). Genes: murT (ISP08_04690, A0A7T1B1I0)
  beta-D-GlcNAc-(1->4)-Mur2Ac(oyl-L-Ala-gamma-D-Glu-L-Lys-D-Ala-D-Ala)-di-trans,octa-cis-undecaprenyl diphosphate + L-glutamine + ATP + H2O = beta-D-GlcNAc-(1->4)-Mur2Ac(oyl-L-Ala-D-isoglutaminyl-L-Lys-D-Ala-D-Ala)-di-trans,octa-cis-undecaprenyl diphosphate + L-glutamate + ADP + phosphate + H(+) [RHEA:57928]
  beta-D-GlcNAc-(1->4)-Mur2Ac(oyl-L-Ala-gamma-D-Glu-L-Lys-D-Ala-D-Ala)-di-trans,octa-cis-undecaprenyl diphosphate + ATP = beta-D-GlcNAc-(1->4)-Mur2Ac(oyl-L-Ala-gamma-D-O-P-Glu-L-Lys-D-Ala-D-Ala)-di-trans,octa-cis-undecaprenyl diphosphate + ADP [RHEA:59488]
  beta-D-GlcNAc-(1->4)-Mur2Ac(oyl-L-Ala-gamma-D-O-P-Glu-L-Lys-D-Ala-D-Ala)-di-trans,octa-cis-undecaprenyl diphosphate + NH4(+) = beta-D-GlcNAc-(1->4)-Mur2Ac(oyl-L-Ala-D-isoglutaminyl-L-Lys-D-Ala-D-Ala)-di-trans,octa-cis-undecaprenyl diphosphate + phosphate + H(+) [RHEA:57932]

Pathway: peptidoglycan biosynthesis (cell wall biogenesis) in Staphylococcus lloydii.
